A KEGG organism pathway
Organism: Chlamydia buteonis (Prokaryotes > Bacteria > Chlamydiota > Chlamydia)
Projected from a reference pathway through KEGG orthologs, so not all of it need apply to this organism.

Reactions:
L-Aspartate => 4-Phospho-L-aspartate. ATP + L-Aspartate <=> ADP + 4-Phospho-L-aspartate (R00480, EC 2.7.2.4). Catalysed by aspartate kinase: HBN95_02010.
4-Phospho-L-aspartate => L-Aspartate 4-semialdehyde. L-Aspartate 4-semialdehyde + Orthophosphate + NADP+ <=> 4-Phospho-L-aspartate + NADPH + H+ (R02291, EC 1.2.1.11). Catalysed by aspartate-semialdehyde dehydrogenase: asd (HBN95_02005).
Glycine <=> L-Serine. 5,10-Methylenetetrahydrofolate + Glycine + H2O <=> Tetrahydrofolate + L-Serine (R00945, EC 2.1.2.1). Catalysed by glycine hydroxymethyltransferase: HBN95_04345.
Dihydrolipoylprotein => Lipoylprotein. Dihydrolipoylprotein + NAD+ <=> Lipoylprotein + NADH + H+ (R03815, EC 1.8.1.4). Catalysed by dihydrolipoyl dehydrogenase: lpdA (HBN95_00880).
L-Serine => Phosphatidylserine. CDP-diacylglycerol + L-Serine <=> CMP + Phosphatidylserine (R01800, EC 2.7.8.8). Catalysed by CDP-diacylglycerol---serine O-phosphatidyltransferase: HBN95_01655.
2-Phospho-D-glycerate <=> 3-Phospho-D-glycerate (R01518, EC 5.4.2.11). Catalysed by 2,3-bisphosphoglycerate-dependent phosphoglycerate mutase: HBN95_01030.

Other genes on the map:
HBN95_03710: glycine cleavage protein H-like protein [K02437]

Name of this pathway: Glycine, serine and threonine metabolism - Chlamydia buteonis
KEGG pathway cbue00260
Class: Metabolism > Amino acid metabolism
